A KEGG organism pathway
Organism: Kitasatospora aureofaciens (Prokaryotes > Bacteria > Actinomycetota > Kitasatospora)
Genes are placed on KEGG's reference pathway by orthology. The organism may not use every step.

Reaction sequence 1
Step 1: Sulfate <=> Adenylyl sulfate. ATP + Sulfate <=> Diphosphate + Adenylyl sulfate (R00529, EC 2.7.7.4). Catalysed by sulfate adenylyltransferase subunit 1: B6264_19970; sulfate adenylyltransferase subunit 2: B6264_19975.
Step 2: Adenylyl sulfate => 3'-Phosphoadenylyl sulfate. ATP + Adenylyl sulfate <=> ADP + 3'-Phosphoadenylyl sulfate (R00509, EC 2.7.1.25). Catalysed by adenylylsulfate kinase: B6264_19980.
Step 3: 3'-Phosphoadenylyl sulfate => Sulfite. Thioredoxin + 3'-Phosphoadenylyl sulfate <=> Thioredoxin disulfide + Sulfite + Adenosine 3',5'-bisphosphate (R02021, EC 1.8.4.8). Catalysed by phosphoadenosine phosphosulfate reductase: B6264_19985.
Step 4: Sulfite <=> Hydrogen sulfide. Hydrogen sulfide + 6 Oxidized ferredoxin + 3 H2O <=> Sulfite + 6 Reduced ferredoxin + 6 H+ (R00859, EC 1.8.7.1). Catalysed by sulfite reductase (ferredoxin): B6264_19995.

Reaction sequence 2
Step 1: L-Serine => O-Acetyl-L-serine. L-Serine + Acetyl-CoA <=> O-Acetyl-L-serine + CoA (R00586, EC 2.3.1.30). Catalysed by serine O-acetyltransferase: B6264_15325.
Step 2: O-Acetyl-L-serine + Hydrogen sulfide => L-Cysteine. O-Acetyl-L-serine + Hydrogen sulfide <=> L-Cysteine + Acetate (R00897, EC 2.5.1.47). Catalysed by cysteine synthase: B6264_00125.

Further reactions
  3'-Phosphoadenylyl sulfate => Adenylyl sulfate. 3'-Phosphoadenylyl sulfate + H2O <=> Adenylyl sulfate + Orthophosphate (R00508, EC 3.1.3.7). Catalysed by bifunctional oligoribonuclease and PAP phosphatase NrnA: B6264_16745.
  O-Succinyl-L-homoserine + Hydrogen sulfide => Succinate + L-Homocysteine. O-Succinyl-L-homoserine + Hydrogen sulfide <=> L-Homocysteine + Succinate (R01288, EC 2.5.1.48). Catalysed by cystathionine gamma-synthase: B6264_08355.
  Thiosulfate => Sulfite. Thiosulfate + Cyanide ion <=> Sulfite + Thiocyanate (R01931, EC 2.8.1.1). Catalysed by thiosulfate/3-mercaptopyruvate sulfurtransferase: B6264_05400, B6264_09850.
  L-Homoserine => O-Succinyl-L-homoserine. Succinyl-CoA + L-Homoserine <=> CoA + O-Succinyl-L-homoserine (R01777, EC 2.3.1.46). Catalysed by homoserine O-acetyltransferase/O-succinyltransferase: B6264_26730.
  Alkanesulfonate => Sulfite. Alkanesulfonate + Reduced FMN + Oxygen <=> Aldehyde + FMN + Sulfite + H2O (R07210, EC 1.14.14.5). Catalysed by FMN reductase: B6264_20835, B6264_15335; alkanesulfonate monooxygenase: B6264_07145.
  Methanesulfonic acid => Sulfite. Methanesulfonic acid + Reduced FMN + Oxygen <=> FMN + Sulfite + H2O + Formaldehyde (R10206, EC 1.14.14.34, 1.14.14.5). Catalysed by FMN reductase: B6264_20835, B6264_15335; alkanesulfonate monooxygenase: B6264_07145.

Other genes on the map
  B6264_05460: nitrate ABC transporter substrate-binding protein [K15553]
  B6264_19960: sulfate ABC transporter substrate-binding protein [K15553]
  B6264_19950: sulfate ABC transporter permease [K15554]
  B6264_05465: ABC transporter permease [K15554]
  B6264_19955: sulfate ABC transporter ATP-binding protein [K15555; EC 7.6.2.14]
  B6264_05470: mannosyltransferase [K15555; EC 7.6.2.14]

Name of this pathway: Sulfur metabolism - Kitasatospora aureofaciens
KEGG pathway kau00920
Class: Metabolism > Energy metabolism

Modules complete in this genome
  Cysteine biosynthesis, serine => cysteine (M00021)
  Assimilatory sulfate reduction, sulfate => H2S (M00176)
